Organism: Tissierella creatinophila DSM 6911. Proteins placed by automatic annotation (unreviewed entries).

Sub-pathway: AMP from ADP
Step 1 of 1: adenylate kinase (EC 2.7.4.3). Genes: adk (TICRE_19400, A0A1U7M479)
  AMP + ATP = 2 ADP [RHEA:12973]

Sub-pathway: AMP from adenine
Step 1 of 1: adenine phosphoribosyltransferase (EC 2.4.2.7). Genes: apt (TICRE_03740, A0A1U7M8Z9)
  AMP + diphosphate = 5-phospho-alpha-D-ribose 1-diphosphate + adenine [RHEA:16609]

Pathway: AMP biosynthesis via salvage pathway (purine metabolism) in Tissierella creatinophila DSM 6911.
